Polypeptide chain elongation in Pelolinea submarina

Class: Protein biosynthesis. Proteins placed by automatic annotation (unreviewed entries).

Other members. Genes: efp (DFR64_0548, A0A347ZTU9)
